EMBL GEMs Clostridium tepidiprofundi DSM 19306: Folate Metabolism
Organism: Clostridium tepidiprofundi DSM 19306
8 reactions and 7 genes.
The model file names no subsystems; reactions are grouped by the subsystem or pathway that their identifiers have in BiGG, VMH, KEGG or MetaCyc, so a group may be only a fragment of its pathway.

1. Formimidoyltransferase cyclodeaminase reversible (FTCD), EC 4.3.1.4
   2 H+ + 5forthf c → 5,10-Methenyltetrahydrofolate + Ammonium  (cytosol)

2. Methenyltetrahydrofolate cyclohydrolase (MTHFC), EC 3.5.4.9
   H2O + 5,10-Methenyltetrahydrofolate ⇌ 10-Formyltetrahydrofolate + H+  (cytosol)
   Genes: WP_066820893.1 or WP_066823237.1 or WP_066825351.1

3. Methylenetetrahydrofolate dehydrogenase (NADP) (MTHFD), EC 1.5.1.5
   5,10-Methylenetetrahydrofolate + NADP+ ⇌ 5,10-Methenyltetrahydrofolate + NADPH  (cytosol)
   Genes: WP_066820893.1

4. Glycolaldehyde dehydrogenase (GCALDD), EC 1.2.1.21
   Glycolaldehyde + H2O + NAD+ → Glycolate + 2 H+ + NADH  (cytosol)
   Genes: WP_066824372.1 or WP_084364836.1

5. Formimidoyltransferase cyclodeaminase (GLUFORT), EC 4.3.1.4
   L-Glutamate + 5forthf c ⇌ H+ + 5,6,7,8-Tetrahydrofolate + N-Formimidoyl-L-glutamate  (cytosol)
   Genes: WP_066823243.1

6. Formate-tetrahydrofolate ligase (FTHFLi), EC 6.3.4.3
   ATP + Formate + 5,6,7,8-Tetrahydrofolate → 10-Formyltetrahydrofolate + ADP + Phosphate  (cytosol)
   Genes: WP_066820893.1 or WP_066825351.1

7. 2-amino-4-hydroxy-6-hydroxymethyldihydropteridine diphosphokinase (HPPK)
   ATP + 2 Amino 4 hydroxy 6 hydroxymethyl 7 8 dihydropteridine → AMP + H+ + 2 Amino 4 hydroxy 6 hydroxymethyl 7 8 dihydropteridine diphosphate  (cytosol)
   Genes: WP_066823546.1

8. Dihydropteroate synthase (FOLD3), EC 2.5.1.15
   4-Aminobenzoate + 2 Amino 4 hydroxy 6 hydroxymethyl 7 8 dihydropteridine diphosphate → Dihydropteroate + Diphosphate  (cytosol)

Genes: WP_066820893.1, WP_066825351.1, WP_066824372.1, WP_084364836.1, WP_066823243.1, WP_066823546.1, WP_066823237.1